Organism: Medicago truncatula
Source: MapMan bin assignment (PLAZA 5.0)

Genes assigned to this bin (1):
- Medtr1g080770

MapMan bin: Cytoskeleton organisation > actin and tubulin folding > Prefoldin co-chaperone complex > component PFD4
Identifier: 20.3.2.4
Parent bin: Cytoskeleton organisation > actin and tubulin folding > Prefoldin co-chaperone complex
